Pathway: Chloroalkane and chloroalkene degradation - Lysinibacillus xylanilyticus
KEGG pathway lxn00625
Organism: Lysinibacillus xylanilyticus (Prokaryotes > Bacteria > Bacilli > Lysinibacillus)
The steps and any description are KEGG's general ones. This genome's genes are matched to them by orthology.
Only part of this genome's gene assignments is listed here.
Class: Metabolism > Xenobiotics biodegradation and metabolism

[Reactions]
* Formaldehyde => Formate. Formaldehyde + NAD+ + H2O <=> Formate + NADH + H+ (R00604, EC 1.2.1.46). Catalysed by glutathione-independent formaldehyde dehydrogenase: fdhA (ACQCPS_10270).
